A KEGG organism pathway
Organism: Flagellimonas oceani (Prokaryotes > Bacteria > Bacteroidota > Flagellimonas)
The steps and any description are KEGG's general ones. This genome's genes are matched to them by orthology.

Reactions
  2-Oxo-3-hydroxy-4-phosphobutanoate <=> O-Phospho-4-hydroxy-L-threonine. O-Phospho-4-hydroxy-L-threonine + 2-Oxoglutarate <=> 2-Oxo-3-hydroxy-4-phosphobutanoate + L-Glutamate (R05085, EC 2.6.1.52). Catalysed by phosphoserine aminotransferase: serC (GVT53_07195).
  3-Amino-2-oxopropyl phosphate => Pyridoxine phosphate. 3-Amino-2-oxopropyl phosphate + 1-Deoxy-D-xylulose 5-phosphate <=> Pyridoxine phosphate + Orthophosphate + 2 H2O (R05838, EC 2.6.99.2). Catalysed by pyridoxine 5-phosphate synthase: GVT53_00180.
  Pyridoxine phosphate => Pyridoxal phosphate. Pyridoxine phosphate + Oxygen <=> Hydrogen peroxide + Pyridoxal phosphate (R00278, EC 1.4.3.5). Catalysed by pyridoxamine 5'-phosphate oxidase: pdxH (GVT53_03505).
  O-Phospho-4-hydroxy-L-threonine => 4-Hydroxy-L-threonine. O-Phospho-4-hydroxy-L-threonine + H2O <=> 4-Hydroxy-L-threonine + Orthophosphate (R05086, EC 4.2.3.1). Catalysed by threonine synthase: thrC (GVT53_03605).
  Pyridoxine <=> Pyridoxal. Pyridoxine + Oxygen <=> Pyridoxal + Hydrogen peroxide (R01711, EC 1.4.3.5). Catalysed by pyridoxamine 5'-phosphate oxidase: pdxH.
  Pyridoxamine phosphate => Pyridoxal phosphate. Pyridoxamine phosphate + H2O + Oxygen <=> Pyridoxal phosphate + Ammonia + Hydrogen peroxide (R00277, EC 1.4.3.5). Catalysed by pyridoxamine 5'-phosphate oxidase: pdxH.
  Pyridoxamine <=> Pyridoxal. Pyridoxamine + H2O + Oxygen <=> Pyridoxal + Ammonia + Hydrogen peroxide (R01710, EC 1.4.3.5). Catalysed by pyridoxamine 5'-phosphate oxidase: pdxH.

The pathway described above: Vitamin B6 metabolism - Flagellimonas oceani
KEGG pathway mut00750
Class: Metabolism > Metabolism of cofactors and vitamins
